DNA damage response > DNA repair polymerase activities > DNA polymerase zeta heterodimer > catalytic subunit REV3
Schrenkiella parvula, MapMan bin assignment (PLAZA 5.0)

Identifier: 14.2.6.1
Parent bin: DNA damage response > DNA repair polymerase activities > DNA polymerase zeta heterodimer

Genes assigned to this bin (1):
- Sp5g22500
